Formaldehyde degradation in Fusarium floridanum

Class: One-carbon metabolism. Proteins placed by automatic annotation (unreviewed entries).

Sub-pathway: formate from formaldehyde (glutathione route)
Step 1 of 3: S-(hydroxymethyl)glutathione synthase (EC 4.4.1.22). Genes: CEP51_007817 (A0A428RMZ3)
  S-(hydroxymethyl)glutathione = glutathione + formaldehyde [RHEA:22488]
